MapMan bin: Vesicle trafficking > endocytic trafficking > Retromer-mediated protein recycling > BLOC-1 regulatory complex > component BLOS2
Species: Tripterygium wilfordii
Database: MapMan bin assignment (PLAZA 5.0)
Identifier: 22.4.2.4.2
Parent bin: Vesicle trafficking > endocytic trafficking > Retromer-mediated protein recycling > BLOC-1 regulatory complex

Genes assigned to this bin (1):
- TWI60G1717
